Organism: Bifidobacterium felsineum. Proteins placed by automatic annotation (unreviewed entries).

Sub-pathway: 4-amino-2-methyl-5-diphosphomethylpyrimidine from 5-amino-1-(5-phospho-D-ribosyl)imidazole
Step 2 of 3: hydroxymethylpyrimidine kinase (EC 2.7.1.49); phosphooxymethylpyrimidine kinase (EC 2.7.4.7). Genes: thiD (CSQ86_06455, A0A2M9HIV4)
  4-amino-5-hydroxymethyl-2-methylpyrimidine + ATP = 4-amino-2-methyl-5-(phosphooxymethyl)pyrimidine + ADP + H(+) [RHEA:23096]
  4-amino-2-methyl-5-(phosphooxymethyl)pyrimidine + ATP = 4-amino-2-methyl-5-(diphosphooxymethyl)pyrimidine + ADP [RHEA:19893]

Sub-pathway: 4-methyl-5-(2-phosphoethyl)-thiazole from 5-(2-hydroxyethyl)-4-methylthiazole
Step 1 of 1: hydroxyethylthiazole kinase (EC 2.7.1.50). Genes: thiM (CSQ86_06445, A0A2M9HIU7)
  5-(2-hydroxyethyl)-4-methylthiazole + ATP = 4-methyl-5-(2-phosphooxyethyl)-thiazole + ADP + H(+) [RHEA:24212]

Not placed at a step:
Member: phosphomethylpyrimidine synthase (EC 4.1.99.17); thiamine phosphate synthase (EC 2.5.1.3). Genes: thiE (CSQ86_06450, A0A2M9HIV0)
  5-amino-1-(5-phospho-beta-D-ribosyl)imidazole + S-adenosyl-L-methionine = 4-amino-2-methyl-5-(phosphooxymethyl)pyrimidine + CO + 5'-deoxyadenosine + formate + L-methionine + 3 H(+) [RHEA:24840]
  4-methyl-5-(2-phosphooxyethyl)-thiazole + 4-amino-2-methyl-5-(diphosphooxymethyl)pyrimidine + H(+) = thiamine phosphate + diphosphate [RHEA:22328]
  2-(2-carboxy-4-methylthiazol-5-yl)ethyl phosphate + 4-amino-2-methyl-5-(diphosphooxymethyl)pyrimidine + 2 H(+) = thiamine phosphate + CO2 + diphosphate [RHEA:47848]
  2-[(2R,5Z)-2-carboxy-4-methylthiazol-5(2H)-ylidene]ethyl phosphate + 4-amino-2-methyl-5-(diphosphooxymethyl)pyrimidine + 2 H(+) = thiamine phosphate + CO2 + diphosphate [RHEA:47844]
Member: thiazole synthase (EC 2.8.1.10). Genes: thiG (CSQ86_09435, A0A2M9HHY7)
  [ThiS sulfur-carrier protein]-C-terminal-Gly-aminoethanethioate + 2-iminoacetate + 1-deoxy-D-xylulose 5-phosphate = [ThiS sulfur-carrier protein]-C-terminal Gly-Gly + 2-[(2R,5Z)-2-carboxy-4-methylthiazol-5(2H)-ylidene]ethyl phosphate + 2 H2O + H(+) [RHEA:26297]
Member: aminopyrimidine aminohydrolase (EC 3.5.99.2). Genes: tenA (CSQ86_05280, A0A2M9HKG8)
  4-amino-5-aminomethyl-2-methylpyrimidine + H2O = 4-amino-5-hydroxymethyl-2-methylpyrimidine + NH4(+) [RHEA:31799]
  thiamine + H2O = 5-(2-hydroxyethyl)-4-methylthiazole + 4-amino-5-hydroxymethyl-2-methylpyrimidine + H(+) [RHEA:17509]

Pathway: thiamine diphosphate biosynthesis (cofactor biosynthesis) in Bifidobacterium felsineum.
